Organism: Arminella tubonensis. Proteins placed by automatic annotation (unreviewed entries).

Sub-pathway: sirohydrochlorin from precorrin-2
Step 1 of 1: precorrin-2 dehydrogenase (EC 1.3.1.76). Genes: cobA (CPY51_21300, A0A2W4EI92)
  precorrin-2 + NAD(+) = sirohydrochlorin + NADH + 2 H(+) [RHEA:15613]

Not placed at a step:
Other members. Genes: cobA (CPY51_15965, A0A2W4CK02)

Pathway: siroheme biosynthesis (porphyrin-containing compound metabolism) in Arminella tubonensis.
